# Pseudomonas sp. FP453

Carbohydrate-active enzymes of this genome, by CAZy family (locus or protein name [GenBank protein]).
Taxonomy ID: 2954094
Lineage: cellular organisms; Bacteria; Pseudomonadati; Pseudomonadota; Gammaproteobacteria; Pseudomonadales; Pseudomonadaceae; Pseudomonas; unclassified Pseudomonas
Glycoside Hydrolases (GH) in 37 proteins; GlycosylTransferases (GT) in 40 proteins; Polysaccharide Lyases (PL) in 2 proteins; Carbohydrate Esterases (CE) in 3 proteins; Auxiliary Activitys (AA) in 1 proteins; Carbohydrate-Binding Modules (CBM) in 7 proteins

GH3
  PSH87_08065 (NagZ) [WLH91930.1]
  PSH87_07135 (BglX) [WLH91760.1]
GH13
  PSH87_14280 (TreS) [WLH87861.1]
  PSH87_12585 (TreS) [WLH92748.1]
  PSH87_14445 [WLH87890.1]
  PSH87_22885 (TreC) [WLH89408.1]
  PSH87_12580 [WLH92747.1]
GH15
  PSH87_09935 [WLH92268.1]
GH17
  PSH87_09055 [WLH92119.1]
GH17+GT2
  PSH87_06425 [WLH91623.1]
GH19
  PSH87_06035 [WLH91551.1]
GH23
  PSH87_22865 (MltF) [WLH89404.1]
  PSH87_26210 [WLH90001.1]
  PSH87_08550 [WLH92021.1]
  PSH87_20665 [WLH89006.1]
  PSH87_08000 [WLH91919.1]
GH23+CBM50
  PSH87_11980 [WLH92634.1]
GH24
  PSH87_14325 (fragment) [WLH87869.1]
GH33
  PSH87_23445 [WLH89507.1]
GH39
  PSH87_09855 [WLH92254.1]
GH50
  PSH87_06820 [WLH91699.1]
GH73
  PSH87_19910 (FlgJ) [WLH88867.1]
  PSH87_23215 (FlgJ) [WLH89462.1]
GH77
  PSH87_14440 (MalQ) [WLH87889.1]
GH88
  PSH87_22125 [WLH89268.1]
GH102
  PSH87_26505 [WLH90053.1]
GH103
  PSH87_24875 (MltB) [WLH89761.1]
  PSH87_24840 [WLH89755.1]
GH104
  PSH87_18240 [WLH88573.1]
GH186
  PSH87_01880 [WLH90799.1]
  PSH87_06190 [WLH91581.1]
GHnc
  PSH87_15455 [WLH88066.1]
  PSH87_21150 (MltG) [WLH89094.1]
  PSH87_24870 [WLH89760.1]
GT2
  PSH87_05080 (Alg8) [WLH91372.1]
  PSH87_06670 [WLH91670.1]
  PSH87_13625 (ArnC) [WLH92938.1]
  PSH87_09875 [WLH92257.1]
  PSH87_00800 (PgaC) [WLH90600.1]
  PSH87_02215 [WLH90860.1]
  PSH87_08390 [WLH91990.1]
  PSH87_14475 [WLH87895.1]
  PSH87_08435 [WLH91999.1]
GT4
  PSH87_23680 [WLH89549.1]
  PSH87_09845 [WLH92253.1]
  PSH87_09860 [WLH92255.1]
  PSH87_02420 [WLH90900.1]
  PSH87_28530 [WLH90421.1]
  PSH87_08410 [WLH91994.1]
  PSH87_02380 [WLH90893.1]
  PSH87_02445 [WLH90905.1]
  PSH87_08395 [WLH91991.1]
GT5
  PSH87_14430 (GlgA) [WLH87887.1]
GT9
  PSH87_02375 (WaaC) [WLH90892.1]
  PSH87_02370 (WaaF) [WLH90891.1]
GT19
  PSH87_06545 (LpxB) [WLH91646.1]
GT28
  PSH87_04885 (MurG) [WLH91342.1]
GT30
  PSH87_02510 (WaaA) [WLH90918.1]
GT35
  PSH87_01760 [WLH90775.1]
GT41
  PSH87_23360 [WLH89490.1]
GT51
  PSH87_24000 (MrcB) [WLH89603.1]
  PSH87_26765 (MtgA) [WLH90100.1]
  PSH87_02075 [WLH90835.1]
  PSH87_03255 (PbpC) [WLH91053.1]
GT73
  PSH87_18220 [WLH88569.1]
GT83
  PSH87_17745 (ArnT) [WLH88482.1]
  PSH87_13640 (ArnT) [WLH92941.1]
GT104
  PSH87_08670 (EarP) [WLH92044.1]
GT119
  PSH87_24880 (RodA) [WLH93136.1]
GT121
  PSH87_02455 [WLH90907.1]
GTnc
  PSH87_12520 [WLH92735.1]
  PSH87_02435 [WLH90903.1]
  PSH87_13495 [WLH92915.1]
PL5
  PSH87_05050 [WLH91369.1]
PL7
  PSH87_26430 [WLH90039.1]
CE4
  PSH87_19430 (PuuE) [WLH88777.1]
CE4+GH153
  PSH87_00795 (PgaB) [WLH90599.1]
CE9
  PSH87_22830 (NagA) [WLH89398.1]
AA10+CBM73
  PSH87_26200 [WLH89999.1]
CBM48+GH13
  PSH87_12590 (GlgB) [WLH92749.1]
  PSH87_14435 (TreZ) [WLH87888.1]
CBM50
  PSH87_02650 [WLH90945.1]
  PSH87_01360 (LysM) [WLH90704.1]
  PSH87_06630 [WLH91662.1]